Galactose metabolism in Collinsella aerofaciens ERR1022282
Subsystem of AGORA2 Collinsella aerofaciens ERR1022282, a genome-scale metabolic model of Collinsella aerofaciens ERR1022282, version 2.01. It holds 9 reactions and 11 genes.

1. 6-phospho-beta-galactosidase (6PGALSZ), EC 3.2.1.85
   H2O + Lactose 6-phosphate <=> 6-Phospho-D-galactose + D-glucose  (cytosol)

2. 6-phospho-beta-galactosidase (6PGALSZ2i), EC 3.2.1.85
   H2O + Lactose 6-phosphate <=> 6-Phospho-D-galactose + beta D-glucose  (cytosol)
   Genes: ERR1022282.contigs.RAST.CDS.1377 or ERR1022282.contigs.RAST.CDS.1384 or ERR1022282.contigs.RAST.CDS.1382

3. galactose-6-phosphate isomerase (GAL6PI), EC 5.3.1.26
   6-Phospho-D-galactose <=> D-Tagatose 6-phosphate  (cytosol)
   Genes: ERR1022282.contigs.RAST.CDS.1390 or ERR1022282.contigs.RAST.CDS.1391

4. Galactokinase (GALK), EC 2.7.1.6
   ATP + D-Galactose => ADP + D-galactopyranose 1-phosphate + H+  (cytosol)
   Genes: ERR1022282.contigs.RAST.CDS.1396

5. Galactose-1-Phosphate Uridylyltransferase (GALT), EC 2.7.7.10, 2.7.7.64
   D-galactopyranose 1-phosphate + H+ + UTP <=> Diphosphate + UDP-D-galactose(2-)  (cytosol)
   Genes: ERR1022282.contigs.RAST.CDS.829 or ERR1022282.contigs.RAST.CDS.1395

6. UDPglucose 4-Epimerase (UDPG4E), EC 5.1.3.2
   UDPglucose <=> UDP-D-galactose(2-)  (cytosol)
   Genes: ERR1022282.contigs.RAST.CDS.1273

7. UDPglucose-Hexose-1-Phosphate Uridylyltransferase (UGLT), EC 2.7.7.12
   D-galactopyranose 1-phosphate + UDPglucose <=> D-Glucose 1-phosphate + UDP-D-galactose(2-)  (cytosol)

8. UTP-Glucose-1-Phosphate Uridylyltransferase (GALU), EC 2.7.7.9
   D-Glucose 1-phosphate + H+ + UTP <=> Diphosphate + UDPglucose  (cytosol)
   Genes: ERR1022282.contigs.RAST.CDS.660

9. Tagatose-bisphosphate aldolase (TGBPA), EC 4.1.2.40
   D-Tagatose 1,6-biphosphate <=> Dihydroxyacetone phosphate + Glyceraldehyde 3-phosphate  (cytosol)
   Genes: ERR1022282.contigs.RAST.CDS.1401

Genes: ERR1022282.contigs.RAST.CDS.1377, ERR1022282.contigs.RAST.CDS.1384, ERR1022282.contigs.RAST.CDS.1382, ERR1022282.contigs.RAST.CDS.1390, ERR1022282.contigs.RAST.CDS.1391, ERR1022282.contigs.RAST.CDS.1396, ERR1022282.contigs.RAST.CDS.829, ERR1022282.contigs.RAST.CDS.1395, ERR1022282.contigs.RAST.CDS.660, ERR1022282.contigs.RAST.CDS.1401, ERR1022282.contigs.RAST.CDS.1273